Phosphatidylinositol signaling pathway in Sinocyclocheilus anshuiensis

Class: Signal transduction. Proteins placed by automatic annotation (unreviewed entries).

Member. Genes: inpp4aa (A0A671K4K8), LOC107676472 (A0A671KQK6), inpp4ab (A0A671LTY2), LOC107660104 (A0A671MHP9)
  1D-myo-inositol 3,4-bisphosphate + H2O = 1D-myo-inositol 3-phosphate + phosphate [RHEA:43388]
  1D-myo-inositol 1,3,4-trisphosphate + H2O = 1D-myo-inositol 1,3-bisphosphate + phosphate [RHEA:43392]
Member. Genes: inpp4aa (A0A671K4K3), inpp4ab (A0A671LUK0), LOC107660104 (A0A671MHQ3)
  1D-myo-inositol 1,3,4-trisphosphate + H2O = 1D-myo-inositol 1,3-bisphosphate + phosphate [RHEA:43392]
  1D-myo-inositol 3,4-bisphosphate + H2O = 1D-myo-inositol 3-phosphate + phosphate [RHEA:43388]
